AMP biosynthesis via salvage pathway in Mucilaginibacter paludis DSM 18603

Class: Purine metabolism. Proteins placed by automatic annotation (unreviewed entries).

Sub-pathway: AMP from ADP
Step 1 of 1: adenylate kinase (EC 2.7.4.3). Genes: adk (Mucpa_4494, H1Y541)
  AMP + ATP = 2 ADP [RHEA:12973]

Sub-pathway: AMP from adenine
Step 1 of 1: adenine phosphoribosyltransferase (EC 2.4.2.7). Genes: apt (Mucpa_4340, H1Y0G3)
  AMP + diphosphate = 5-phospho-alpha-D-ribose 1-diphosphate + adenine [RHEA:16609]
